# Biotin metabolism - Bacteroides helcogenes
KEGG pathway bhl00780
Organism: Bacteroides helcogenes (Prokaryotes > Bacteria > Bacteroidota > Bacteroides)
Derived from the reference map by orthology, which does not show that the pathway is active here.
Class: Metabolism > Metabolism of cofactors and vitamins

Biotin biosynthesis, pimeloyl-ACP/CoA => biotin (module M00123, complete in this genome)
1. Pimeloyl-[acyl-carrier protein] => 8-Amino-7-oxononanoate. Pimeloyl-[acyl-carrier protein] + L-Alanine <=> 8-Amino-7-oxononanoate + Acyl-carrier protein + CO2 (R10124, EC 2.3.1.47). Catalysed by 8-amino-7-oxononanoate synthase: Bache_2093, Bache_2319.
2. New starting compound: Pimeloyl-CoA => 8-Amino-7-oxononanoate. Pimeloyl-CoA + L-Alanine <=> 8-Amino-7-oxononanoate + CoA + CO2 (R03210, EC 2.3.1.47). Catalysed by 8-amino-7-oxononanoate synthase: Bache_2093, Bache_2319.
3. 8-Amino-7-oxononanoate => 7,8-Diaminononanoate. S-Adenosyl-L-methionine + 8-Amino-7-oxononanoate <=> S-Adenosyl-4-methylthio-2-oxobutanoate + 7,8-Diaminononanoate (R03231, EC 2.6.1.62). Catalysed by adenosylmethionine---8-amino-7-oxononanoate aminotransferase: Bache_2094.
4. 7,8-Diaminononanoate => Dethiobiotin. ATP + 7,8-Diaminononanoate + CO2 <=> ADP + Orthophosphate + Dethiobiotin (R03182, EC 6.3.3.3). Catalysed by dethiobiotin synthetase: Bache_2090.
5. Dethiobiotin => Biotin. Dethiobiotin + Sulfur donor + 2 S-Adenosyl-L-methionine + 2 e- + 2 H+ <=> Biotin + 2 L-Methionine + 2 5'-Deoxyadenosine (R01078, EC 2.8.1.6). Catalysed by biotin synthase: Bache_2146.

Pimeloyl-ACP biosynthesis, BioC-BioH pathway, malonyl-ACP => pimeloyl-ACP (module M00572, partly present)
1. Malonyl-[acyl-carrier protein] => Malonyl-[acp] methyl ester. S-Adenosyl-L-methionine + Malonyl-[acyl-carrier protein] <=> S-Adenosyl-L-homocysteine + Malonyl-[acp] methyl ester (R09543, EC 2.1.1.197). Catalysed by malonyl-CoA O-methyltransferase: Bache_2091.
2. Malonyl-[acp] methyl ester => 3-Ketoglutaryl-[acp] methyl ester. Malonyl-[acp] methyl ester + Malonyl-[acyl-carrier protein] <=> 3-Ketoglutaryl-[acp] methyl ester + CO2 + Acyl-carrier protein (R10115, EC 2.3.1.179). Catalysed by 3-oxoacyl-[acyl-carrier-protein] synthase II: Bache_0554.
3. 3-Ketoglutaryl-[acp] methyl ester => 3-Hydroxyglutaryl-[acp] methyl ester. 3-Ketoglutaryl-[acp] methyl ester + NADPH + H+ <=> 3-Hydroxyglutaryl-[acp] methyl ester + NADP+ (R10116, EC 1.1.1.100). Catalysed by 3-oxoacyl-[acyl-carrier protein] reductase: Bache_1116, Bache_2967.
4. 3-Hydroxyglutaryl-[acp] methyl ester => Enoylglutaryl-[acp] methyl ester. Reaction R10117. No gene is listed for this step.
5. Enoylglutaryl-[acp] methyl ester => Glutaryl-[acp] methyl ester. Enoylglutaryl-[acp] methyl ester + NADPH + H+ <=> Glutaryl-[acp] methyl ester + NADP+ (R10118, EC 1.3.1.10). Catalysed by enoyl-[acyl-carrier protein] reductase I: Bache_1332.
6. Glutaryl-[acp] methyl ester => 3-Ketopimeloyl-[acp] methyl ester. Glutaryl-[acp] methyl ester + Malonyl-[acyl-carrier protein] <=> 3-Ketopimeloyl-[acp] methyl ester + CO2 + Acyl-carrier protein (R10119, EC 2.3.1.179). Catalysed by 3-oxoacyl-[acyl-carrier-protein] synthase II: Bache_0554.
7. 3-Ketopimeloyl-[acp] methyl ester => 3-Hydroxypimeloyl-[acp] methyl ester. 3-Ketopimeloyl-[acp] methyl ester + NADPH + H+ <=> 3-Hydroxypimeloyl-[acp] methyl ester + NADP+ (R10120, EC 1.1.1.100). Catalysed by 3-oxoacyl-[acyl-carrier protein] reductase: Bache_1116, Bache_2967.
8. 3-Hydroxypimeloyl-[acp] methyl ester => Enoylpimeloyl-[acp] methyl ester. Reaction R10121. No gene is listed for this step.
9. Enoylpimeloyl-[acp] methyl ester => Pimeloyl-[acyl-carrier protein] methyl ester. Enoylpimeloyl-[acp] methyl ester + NADPH + H+ <=> Pimeloyl-[acyl-carrier protein] methyl ester + NADP+ (R10122, EC 1.3.1.10). Catalysed by enoyl-[acyl-carrier protein] reductase I: Bache_1332.
10. Pimeloyl-[acyl-carrier protein] methyl ester => Pimeloyl-[acyl-carrier protein]. Pimeloyl-[acyl-carrier protein] methyl ester + H2O <=> Pimeloyl-[acyl-carrier protein] + Methanol (R09725, EC 3.1.1.85). Catalysed by pimeloyl-[acyl-carrier protein] methyl ester esterase: Bache_2092.

Further reactions
- 8-Amino-7-(carboxyamino)nonanoate => Dethiobiotin. 8-Amino-7-(carboxyamino)nonanoate + ATP <=> Dethiobiotin + ADP + Orthophosphate (R12934, EC 6.3.3.3). Catalysed by dethiobiotin synthetase: Bache_2090.
- Biotin => Biotinyl-5'-AMP. ATP + Biotin <=> Diphosphate + Biotinyl-5'-AMP (R01074, EC 6.3.4.15). Catalysed by BirA family transcriptional regulator, biotin operon repressor / biotin---[acetyl-CoA-carboxylase] ligase: Bache_1210.
- Biotinyl-5'-AMP => Holo-[carboxylase]. Biotinyl-5'-AMP + Apo-[carboxylase] <=> AMP + Holo-[carboxylase] (R05145, EC 6.3.4.15). Catalysed by BirA family transcriptional regulator, biotin operon repressor / biotin---[acetyl-CoA-carboxylase] ligase: Bache_1210.

Modules complete in this genome
- Biotin biosynthesis, pimeloyl-ACP/CoA => biotin (M00123)
